Pathway: Monobactam biosynthesis - Erwinia persicina
KEGG pathway epe00261
Organism: Erwinia persicina (Prokaryotes > Bacteria > Enterobacteria > Erwinia)
Genes are placed on KEGG's reference pathway by orthology. The organism may not use every step.
Class: Metabolism > Biosynthesis of other secondary metabolites

[Reactions]
- L-4-Hydroxyphenylglycine + L-Arginine + L-Serine => Nocardicin G. 5 ATP + 3 L-4-Hydroxyphenylglycine + L-Arginine + L-Serine + H2O <=> 5 AMP + 5 Diphosphate + Nocardicin G + L-4-Hydroxyphenylglycyl-L-arginine (R10880). Catalysed by MbtH protein: CI789_04435.
- L-Aspartate => 4-Phospho-L-aspartate. ATP + L-Aspartate <=> ADP + 4-Phospho-L-aspartate (R00480, EC 2.7.2.4). Catalysed by aspartate kinase: CI789_17170; bifunctional aspartokinase / homoserine dehydrogenase 1: CI789_15205; bifunctional aspartokinase / homoserine dehydrogenase 2: metL (CI789_17950).
- Sulfate => Adenylyl sulfate. ATP + Sulfate <=> Diphosphate + Adenylyl sulfate (R00529, EC 2.7.7.4). Catalysed by sulfate adenylyltransferase subunit 1: CI789_00635; sulfate adenylyltransferase subunit 2: CI789_00630.
- Pyruvate + L-Aspartate 4-semialdehyde => (2S,4S)-4-Hydroxy-2,3,4,5-tetrahydrodipicolinate. L-Aspartate 4-semialdehyde + Pyruvate <=> (2S,4S)-4-Hydroxy-2,3,4,5-tetrahydrodipicolinate + H2O (R10147, EC 4.3.3.7). Catalysed by 4-hydroxy-tetrahydrodipicolinate synthase: CI789_13950, CI789_18855, CI789_01715.
- (2S,4S)-4-Hydroxy-2,3,4,5-tetrahydrodipicolinate => 2,3,4,5-Tetrahydrodipicolinate. 2,3,4,5-Tetrahydrodipicolinate + NAD+ + H2O <=> (2S,4S)-4-Hydroxy-2,3,4,5-tetrahydrodipicolinate + NADH + H+ (R04198, EC 1.17.1.8). Catalysed by 4-hydroxy-tetrahydrodipicolinate reductase: CI789_15085.
- (2S,4S)-4-Hydroxy-2,3,4,5-tetrahydrodipicolinate => 2,3,4,5-Tetrahydrodipicolinate. 2,3,4,5-Tetrahydrodipicolinate + NADP+ + H2O <=> (2S,4S)-4-Hydroxy-2,3,4,5-tetrahydrodipicolinate + NADPH + H+ (R04199, EC 1.17.1.8). Catalysed by 4-hydroxy-tetrahydrodipicolinate reductase: CI789_15085.

[Other genes on the map]
- CI789_05475: aspartate-semialdehyde dehydrogenase [K00133; EC 1.2.1.11]
- asd (CI789_20075): aspartate-semialdehyde dehydrogenase [K00133; EC 1.2.1.11]
